# Photosynthesis > photophosphorylation > photosystem II > photosynthetic acclimation > acclimation factor activities

Organism: Oryza brachyantha
Source: MapMan bin assignment (PLAZA 5.0)

Photosynthesis > photophosphorylation > photosystem II > photosynthetic acclimation > acclimation factor activities > acclimation factor (MPH2) (1):
OB06G34480

Photosynthesis > photophosphorylation > photosystem II > photosynthetic acclimation > acclimation factor activities > acclimation factor (APE) (1):
- OB08G20560

Photosynthesis > photophosphorylation > photosystem II > photosynthetic acclimation > acclimation factor activities > light-responsive regulatory protein (SEP) (6):
- LOC102701537 (stress enhanced protein 2, chloroplastic)
- LOC102703435 (stress enhanced protein 1, chloroplastic-like)
- LOC102707432 (stress enhanced protein 1, chloroplastic-like)
- OB02G31010
- OB06G23310
- OB10G13370

Identifier: 1.1.1.5.5
Parent bin: Photosynthesis > photophosphorylation > photosystem II > photosynthetic acclimation
Child terms with annotated genes: Photosynthesis > photophosphorylation > photosystem II > photosynthetic acclimation > acclimation factor activities > acclimation factor (MPH2) (1); Photosynthesis > photophosphorylation > photosystem II > photosynthetic acclimation > acclimation factor activities > acclimation factor (APE) (1); Photosynthesis > photophosphorylation > photosystem II > photosynthetic acclimation > acclimation factor activities > light-responsive regulatory protein (SEP) (6)
